A KEGG organism pathway
Organism: Phytophthora sojae (Eukaryotes > Protists > Stramenopiles > Oomycetes)
Derived from the reference map by orthology, which does not show that the pathway is active here.

[Reaction sequence 1 (genes listed for only part of it)]
1. Dolichyl phosphate => N-Acetyl-D-glucosaminyldiphosphodolichol. UDP-N-acetyl-alpha-D-glucosamine + Dolichyl phosphate <=> UMP + N-Acetyl-D-glucosaminyldiphosphodolichol (R05969, EC 2.7.8.15). Catalysed by UDP-N-acetylglucosamine--dolichyl-phosphate N-acetylglucosaminephosphotransferase: PHYSODRAFT_352487.
2. N-Acetyl-D-glucosaminyldiphosphodolichol => N,N'-Chitobiosyldiphosphodolichol. UDP-N-acetyl-D-glucosamine + N-Acetyl-D-glucosaminyldiphosphodolichol <=> UDP + N,N'-Chitobiosyldiphosphodolichol (R05970, EC 2.4.1.141). Catalysed by beta-1,4-N-acetylglucosaminyltransferase: PHYSODRAFT_259480; beta-1,4-N-acetylglucosaminyltransferase: PHYSODRAFT_260934.
3. N,N'-Chitobiosyldiphosphodolichol => (GlcNAc)2 (Man)1 (PP-Dol)1. GDP-D-mannose + N,N'-Chitobiosyldiphosphodolichol <=> GDP + G00003 (R05972, EC 2.4.1.142). Catalysed by beta-1,4-mannosyltransferase: PHYSODRAFT_554865.
4. (GlcNAc)2 (Man)1 (PP-Dol)1 => (GlcNAc)2 (Man)2 (PP-Dol)1. Reaction R05973. No gene is listed for this step.
5. (GlcNAc)2 (Man)2 (PP-Dol)1 => (GlcNAc)2 (Man)3 (PP-Dol)1. Reaction R06238. No gene is listed for this step.
6. (GlcNAc)2 (Man)3 (PP-Dol)1 => (GlcNAc)2 (Man)4 (PP-Dol)1. G00005 + GDP-D-mannose <=> G10526 + GDP (R06127, EC 2.4.1.131). Catalysed by alpha-1,2-mannosyltransferase: PHYSODRAFT_328499.
7. (GlcNAc)2 (Man)4 (PP-Dol)1 => (GlcNAc)2 (Man)5 (PP-Dol)1. G10526 + GDP-D-mannose <=> G00006 + GDP (R06128, EC 2.4.1.131). Catalysed by alpha-1,2-mannosyltransferase: PHYSODRAFT_328499.
8. (GlcNAc)2 (Man)5 (PP-Dol)1 => (GlcNAc)2 (Man)6 (PP-Dol)1. Dolichyl phosphate D-mannose + G00006 <=> Dolichyl phosphate + G10595 (R06258, EC 2.4.1.258). Catalysed by alpha-1,3-mannosyltransferase: PHYSODRAFT_323848.
9. (GlcNAc)2 (Man)6 (PP-Dol)1 => (GlcNAc)2 (Man)7 (PP-Dol)1. Dolichyl phosphate D-mannose + G10595 <=> Dolichyl phosphate + G10596 (R06259, EC 2.4.1.259). Catalysed by alpha-1,2-mannosyltransferase: PHYSODRAFT_489390.
10. (GlcNAc)2 (Man)7 (PP-Dol)1 => (GlcNAc)2 (Man)8 (PP-Dol)1. Dolichyl phosphate D-mannose + G10596 <=> Dolichyl phosphate + G10597 (R06260, EC 2.4.1.260). Catalysed by alpha-1,6-mannosyltransferase: PHYSODRAFT_469873.
11. (GlcNAc)2 (Man)8 (PP-Dol)1 => (GlcNAc)2 (Man)9 (PP-Dol)1. Dolichyl phosphate D-mannose + G10597 <=> Dolichyl phosphate + G00007 (R06261, EC 2.4.1.261). Catalysed by alpha-1,2-mannosyltransferase: PHYSODRAFT_489390.
12. From the substrate of step 1: Dolichyl phosphate => Dolichyl beta-D-glucosyl phosphate. UDP-glucose + Dolichyl phosphate <=> UDP + Dolichyl beta-D-glucosyl phosphate (R01005, EC 2.4.1.117). Catalysed by dolichyl-phosphate beta-glucosyltransferase: PHYSODRAFT_555347.
13. Dolichyl beta-D-glucosyl phosphate + (GlcNAc)2 (Man)9 (PP-Dol)1 => (Glc)1 (GlcNAc)2 (Man)9 (PP-Dol)1. Dolichyl D-glucosyl phosphate + G00007 <=> Dolichyl phosphate + G10598 (R06262, EC 2.4.1.267). Catalysed by alpha-1,3-glucosyltransferase: PHYSODRAFT_310950.
14. (Glc)1 (GlcNAc)2 (Man)9 (PP-Dol)1 => (Glc)2 (GlcNAc)2 (Man)9 (PP-Dol)1. Dolichyl D-glucosyl phosphate + G10598 <=> Dolichyl phosphate + G10599 (R06263, EC 2.4.1.265). Catalysed by alpha-1,3-glucosyltransferase: PHYSODRAFT_285820.
15. (Glc)2 (GlcNAc)2 (Man)9 (PP-Dol)1 => (Glc)3 (GlcNAc)2 (Man)9 (PP-Dol)1. Dolichyl D-glucosyl phosphate + G10599 <=> Dolichyl phosphate + G00008 (R06264, EC 2.4.1.256). Catalysed by alpha-1,2-glucosyltransferase: PHYSODRAFT_477641.

[Reaction sequence 2 (genes listed for only part of it)]
1. (Glc)3 (GlcNAc)2 (Man)9 (Asn)1 => (Glc)2 (GlcNAc)2 (Man)9 (Asn)1. H2O + G00009 <=> beta-D-Glucose + G00171 (R05979, EC 3.2.1.106). Catalysed by mannosyl-oligosaccharide glucosidase: PHYSODRAFT_337930.
2. (Glc)2 (GlcNAc)2 (Man)9 (Asn)1 => (Glc)1 (GlcNAc)2 (Man)9 (Asn)1. H2O + G00171 <=> D-Glucose + G00010 (R05980, EC 3.2.1.207). Catalysed by mannosyl-oligosaccharide alpha-1,3-glucosidase: PHYSODRAFT_350021.
3. (Glc)1 (GlcNAc)2 (Man)9 (Asn)1 => (GlcNAc)2 (Man)9 (Asn)1. H2O + G00010 <=> D-Glucose + G00011 (R05981, EC 3.2.1.207). Catalysed by mannosyl-oligosaccharide alpha-1,3-glucosidase: PHYSODRAFT_350021.
4. (GlcNAc)2 (Man)9 (Asn)1 => (GlcNAc)2 (Man)8 (Asn)1. H2O + G00011 <=> D-Mannose + G10694 (R06722, EC 3.2.1.209). Catalysed by endoplasmic reticulum Man9GlcNAc2 1,2-alpha-mannosidase: PHYSODRAFT_313654, PHYSODRAFT_557352.
5. (GlcNAc)2 (Man)8 (Asn)1 => (GlcNAc)2 (Man)5 (Asn)1. Reaction R12479. No gene is listed for this step.

[Further reactions]
- (Glc)3 (GlcNAc)2 (Man)9 (PP-Dol)1 + Protein asparagine => Dolichyl diphosphate + (Glc)3 (GlcNAc)2 (Man)9 (Asn)1. Protein asparagine + G00008 <=> Dolichyl diphosphate + G00009 (R05976, EC 2.4.99.18). Catalysed by dolichyl-diphosphooligosaccharide---protein glycosyltransferase: PHYSODRAFT_302104; dolichyl-diphosphooligosaccharide---protein glycosyltransferase subunit DDOST/WBP1: PHYSODRAFT_247235.
- Dolichol => Dolichyl phosphate. CTP + Dolichol <=> CDP + Dolichyl phosphate (R01018, EC 2.7.1.108). Catalysed by dolichol kinase: PHYSODRAFT_501611, PHYSODRAFT_504686.
- GDP-mannose + Dolichyl phosphate => Dolichyl phosphate D-mannose. GDP-mannose + Dolichyl phosphate <=> GDP + Dolichyl phosphate D-mannose (R01009, EC 2.4.1.83). Catalysed by dolichol-phosphate mannosyltransferase: PHYSODRAFT_329682.
- Dolichyl diphosphate => Dolichyl phosphate. Dolichyl diphosphate + H2O <=> Dolichyl phosphate + Orthophosphate (R01004, EC 3.6.1.43). Catalysed by dolichyldiphosphatase: PHYSODRAFT_313791, PHYSODRAFT_557638.
- Polyprenol => Dolichol. Dolichol + NADP+ <=> Polyprenol + NADPH + H+ (R12299, EC 1.3.1.94). Catalysed by 3-oxo-5-alpha-steroid 4-dehydrogenase 3 / polyprenol reductase: PHYSODRAFT_335266.
- ditrans,polycis-Polyprenal => Dolichal. Dolichal + NADP+ <=> ditrans,polycis-Polyprenal + NADPH + H+ (R13444, EC 1.3.1.94). Catalysed by 3-oxo-5-alpha-steroid 4-dehydrogenase 3 / polyprenol reductase: PHYSODRAFT_335266.

This pathway is N-Glycan biosynthesis - Phytophthora sojae.
KEGG pathway psoj00510
Class: Metabolism > Glycan biosynthesis and metabolism

[Modules complete in this genome]
- N-glycosylation by oligosaccharyltransferase (M00072)
